# Protein modification > acetylation > NatC N-terminal acetylase complex > auxiliary component NAA35

Organism: Arabidopsis thaliana
Source: MapMan bin assignment (PLAZA 5.0)

Genes assigned to this bin (1):
- MAK10 (MAK10 homologue)

Identifier: 18.2.3.2
Parent bin: Protein modification > acetylation > NatC N-terminal acetylase complex
